LPS lipid A biosynthesis in Paraburkholderia atlantica

Class: Bacterial outer membrane biogenesis. Proteins placed by automatic annotation (unreviewed entries).

Member: UDP-N-acetylglucosamine diphosphorylase (EC 2.7.7.23); glucosamine-1-phosphate N-acetyltransferase (EC 2.3.1.157). Genes: glmU (HDG40_006199, A0A7W8QDQ1)
  N-acetyl-alpha-D-glucosamine 1-phosphate + UTP + H(+) = UDP-N-acetyl-alpha-D-glucosamine + diphosphate [RHEA:13509]
  alpha-D-glucosamine 1-phosphate + acetyl-CoA = N-acetyl-alpha-D-glucosamine 1-phosphate + CoA + H(+) [RHEA:13725]
Member: UDP-3-O-(3-hydroxymyristoyl)glucosamine N-acyltransferase (EC 2.3.1.191). Genes: lpxD (HDG40_003485, A0A6I1PRR0)
  a UDP-3-O-[(3R)-3-hydroxyacyl]-alpha-D-glucosamine + a (3R)-hydroxyacyl-[ACP] = a UDP-2-N,3-O-bis[(3R)-3-hydroxyacyl]-alpha-D-glucosamine + holo-[ACP] + H(+) [RHEA:53836]
Member: lipid-A-disaccharide synthase (EC 2.4.1.182). Genes: lpxB (HDG40_003488, A0A7W8V717)
  a lipid X + a UDP-2-N,3-O-bis[(3R)-3-hydroxyacyl]-alpha-D-glucosamine = a lipid A disaccharide + UDP + H(+) [RHEA:67828]
